Malonyl-CoA biosynthesis in Chelatococcus asaccharovorans

Class: Lipid metabolism. Proteins placed by automatic annotation (unreviewed entries).

Sub-pathway: malonyl-CoA from acetyl-CoA
Step 1 of 1: biotin carboxylase (EC 6.3.4.14). Genes: C7450_107131 (A0A2V3U351), C7450_103418 (A0A2V3UBP7)
  N(6)-biotinyl-L-lysyl-[protein] + hydrogencarbonate + ATP = N(6)-carboxybiotinyl-L-lysyl-[protein] + ADP + phosphate + H(+) [RHEA:13501]
Step 1 of 1: acetyl-CoA carboxytransferase (EC 2.1.3.15). Genes: accD (C7450_105237, A0A2V3U7Q9), accA (C7450_101692, A0A2V3UHT4)
  N(6)-carboxybiotinyl-L-lysyl-[protein] + acetyl-CoA = N(6)-biotinyl-L-lysyl-[protein] + malonyl-CoA [RHEA:54728]
